Purine nucleoside salvage in Phallusia mammillata

Class: Purine metabolism. Proteins placed by automatic annotation (unreviewed entries).

Member: purine-nucleoside phosphorylase (EC 2.4.2.1). Genes: Np (A0A6F9DLU9)
  inosine + phosphate = alpha-D-ribose 1-phosphate + hypoxanthine [RHEA:27646]
  guanosine + phosphate = alpha-D-ribose 1-phosphate + guanine [RHEA:13233]
  2'-deoxyguanosine + phosphate = 2-deoxy-alpha-D-ribose 1-phosphate + guanine [RHEA:27738]
  2'-deoxyinosine + phosphate = 2-deoxy-alpha-D-ribose 1-phosphate + hypoxanthine [RHEA:27750]
